# Cellular respiration > glycolysis > cytosolic glycolysis > phosphofructokinase activities > pyrophosphate-dependent phosphofructokinase

Organism: Vaccinium macrocarpon
Source: MapMan bin assignment (PLAZA 5.0)

Genes assigned to this bin (2):
- vmacro03661
- vmacro21744

Identifier: 2.1.1.1.2
Parent bin: Cellular respiration > glycolysis > cytosolic glycolysis > phosphofructokinase activities
